Organism: Linum usitatissimum
Source: FlaxCyc enzyme list, placed on PMN pathways by enzyme name (computationally predicted pathway/genome database)

Reactions in order:
1. hν [cytosol] + 2 plastoquinone + 4 H+ [out] + 2 H2O [in] => 2 plastoquinol + 4 H+ [in] + dioxygen [in] (EC 1.10.3.9)
   enzyme: photosystem II, encoded by LUS10029785.G, LUS10036622.G, LUS10000352.G, LUS10026458.G, LUS10030719.G, LUS10000614.G, LUS10004054.G, LUS10004895.G, LUS10015235.G, LUS10001686.G, LUS10018931.G, LUS10022110.G, LUS10012413.G, LUS10035839.G, LUS10001861.G, LUS10006593.G, LUS10006594.G, LUS10025007.G, LUS10042812.G, LUS10002286.G, LUS10028633.G, LUS10033434.G, LUS10005421.G
2. a plastoquinol + 2 oxidized plastocyanin [in] + 2 H+ [out] => a plastoquinone + 4 H+ [in] + 2 reduced plastocyanin [in] (EC 7.1.1.6)
   enzyme: plastoquinol-plastocyanin reductase, encoded by LUS10018521.G, LUS10039739.G
3. hν [cytosol] + a reduced plastocyanin [in] + an oxidized ferredoxin [iron-sulfur] cluster [out] => an oxidized plastocyanin [in] + a reduced ferredoxin [iron-sulfur] cluster [out] (EC 1.97.1.12)
   enzyme: photosystem I, encoded by LUS10030191.G, LUS10041966.G, LUS10007399.G, LUS10028806.G, LUS10040639.G, LUS10018273.G, LUS10002673.G, LUS10005199.G, LUS10012086.G, LUS10008747.G, LUS10017974.G, LUS10017476.G, LUS10003849.G, LUS10013310.G, LUS10002084.G
4. NADP+ [out] + H+ [out] + 2 reduced ferredoxin [iron-sulfur] cluster [out] <=> 2 oxidized ferredoxin [iron-sulfur] cluster [out] + NADPH [out] (EC 1.18.1.2)
   enzyme: ferredoxin-NADP+ reductase, encoded by LUS10028451.G, LUS10038538.G, LUS10041904.G, LUS10023266.G

Genes (44): LUS10029785.G, LUS10036622.G, LUS10000352.G, LUS10026458.G, LUS10030719.G, LUS10000614.G, LUS10004054.G, LUS10004895.G, LUS10015235.G, LUS10001686.G, LUS10018931.G, LUS10022110.G, LUS10012413.G, LUS10035839.G, LUS10001861.G, LUS10006593.G, LUS10006594.G, LUS10025007.G, LUS10042812.G, LUS10002286.G, LUS10028633.G, LUS10033434.G, LUS10005421.G, LUS10018521.G, LUS10039739.G, LUS10030191.G, LUS10041966.G, LUS10007399.G, LUS10028806.G, LUS10040639.G, LUS10018273.G, LUS10002673.G, LUS10005199.G, LUS10012086.G, LUS10008747.G, LUS10017974.G, LUS10017476.G, LUS10003849.G, LUS10013310.G, LUS10002084.G, LUS10028451.G, LUS10038538.G, LUS10041904.G, LUS10023266.G

The pathway described above is: photosynthesis light reactions

Identifier: PWY-101
Pathway class: Electron Transfer Chains; Photosynthesis
Part of: oxygenic photosynthesis
Expected taxonomic range: Cyanobacteriota; Dictyochophyceae; Glaucocystophyceae; Chlorarachniophyceae; Raphidophyceae; Eustigmatophyceae; Dinophyceae; Chromerida; Bacillariophyta; Cryptophyta; Haptophyceae; Xanthophyceae; Chlorophyta; Euglenozoa; Rhodophyta; Phaeophyceae; Chrysophyceae; Bacteria; Viridiplantae
Evidence in the reference record: experimental

Summary (from the reference record of this pathway):
Photosynthesis is composed of two processes, the light reactions and the dark reactions. The light reactions take place in the two photosystems - photosystem I and photosystem II, where light energy is harvested and is used to power the transfer of electrons from water, via a series of electron donors and acceptors, to the final acceptor NADP+, which is reduced to NADPH. The NADPH generated by the light reactions is used for sugar synthesis in the dark reactions. The light reactions also generate a proton motive force across the thylakoid membrane, and the proton gradient is used to synthesize ATP. There are two general chemical reactions involved in the light reactions: water oxidation in photosystem II, and NADP reduction in photosystem I. Both of the photosystems are large multiprotein complexes contained within the thylakoid membranes of all types of plants, algae and cyanobacteria, and both photosystems capture the light by means of large antennae systems, consisting of chlorophylls and carotenoids. Photosystem II (PSII) utilizes solar energy for splitting water molecules, and transfers the electrons obtained from the water molecule via an electron transfer chain that ends with a plastoquinone. The excitation of the photosystem II reaction center (RC) via light absorption by chlorophylls in the antenna drives the transfer of a very high potential electron from the cluster of four chlorophylls bound to the D1- and D2-proteins (known as P680) to a pheophytin acceptor, resulting in a P680* radical. The radical transfers the electron to a firmly bound a plastoquinone (PQ) called QA, which transfers it to a second, not firmly bound PQ, called QB. When QB is fully reduced and protonated to PLASTOQUINOL-1 (PQH2) form, it diffuses from the QB-binding site into the lipid matrix of the membrane (for more information see photosystem II). The path between the two photosystems is not direct. The QB plastoquinone first transfers the electrons to a third complex, the plastoquinol--plastocyanin reductase (better known as the cytochrome b6f complex monomer), where the electrons are transferred to the protein plastocyanin. Finally plastocyanin travels to photosystem I, and delivers the electrons to one of its components, P700, which is located on the inside of the thylakoids (the lumen). photosystem I (PS I) catalyzes the light driven electron transfer from plastocyanin to a ferredoxin, which is on the stromal side of the membrane. As in photosystem II, photosystem I performs both light capturing and electron transfer. The light capturing is performed by the large antenna system that consists of 90 antenna chlorophylls and 22 carotenoids. The electron transport chain consists of six chlorophylls, two phylloquinones and three [4Fe-4S] iron-sulfur clusters. The electron transfer chain of PS I starts with P700, a heterodimer of a chlorophyll a and a chlorophyll a' (the C13 epimer of chlorophyll a). As in photosystem II, a high energy electron is removed from P700 after excitation by light, and that electron is transferred through the system. The role of the electron delivered from photosystem II by plastocyanin is to re-reduce P700. From P700 the electron is transferred stepwise to A (a chlorophyll a molecule), A0 (another chlorophyll a molecule), A1 (a phylloquinone molecule) and then through three 4Fe4S clusters, named FX, FA and FB. From the terminal 4Fe4S cluster, FB, the electron is transferred to the 2Fe2S cluster of a ferredoxin, which leaves photosystem I and transfers the electron to the ferredoxin-NADP oxidoreductase (EC 1.18.1.2), where NADP+ is finally reduced to NADPH. Under conditions of iron limitation, a flavodoxin may replace the ferredoxin [PMID 15977059]. Cyanobacterial PS I can exist in both trimeric and monomeric forms. The trimeric form has been shown to be the prominent oligomeric state at low light intensity. The monomeric unit of PSI from Synechococcus elongatus consists of 12 protein subunits, to which 127 cofactors are non-covalently bound. Some components of photosystem I and photosystem II in plants are different from those in photosynthetic microbes.
